Organism: Actinacidiphila alni. Proteins placed by automatic annotation (unreviewed entries).

Sub-pathway: cob(II)yrinate a,c-diamide from precorrin-2 (aerobic route)
Step 9 of 10: hydrogenobyrinic acid a,c-diamide synthase (glutamine-hydrolyzing) (EC 6.3.5.9). Genes: cobB (SAMN05216251_10968, A0A1I2GIT5)
  hydrogenobyrinate + 2 L-glutamine + 2 ATP + 2 H2O = hydrogenobyrinate a,c-diamide + 2 L-glutamate + 2 ADP + 2 phosphate + 2 H(+) [RHEA:12544]

Sub-pathway: adenosylcobalamin from cob(II)yrinate a,c-diamide
Step 2 of 7: corrinoid adenosyltransferase (EC 2.5.1.17). Genes: SAMN05216251_11236 (A0A1I2I196)
  2 cob(II)yrinate a,c diamide + reduced [electron-transfer flavoprotein] + 2 ATP = 2 adenosylcob(III)yrinate a,c-diamide + 2 triphosphate + oxidized [electron-transfer flavoprotein] + 3 H(+) [RHEA:11528]
  2 cob(II)alamin + reduced [electron-transfer flavoprotein] + 2 ATP = 2 adenosylcob(III)alamin + 2 triphosphate + oxidized [electron-transfer flavoprotein] + 3 H(+) [RHEA:28671]
Step 5 of 7: adenosylcobinamide-phosphate guanylyltransferase (EC 2.7.7.62); adenosylcobinamide kinase (EC 2.7.1.156). Genes: SAMN05216251_10744 (A0A1I2EZ52)
  adenosylcob(III)inamide phosphate + GTP + H(+) = adenosylcob(III)inamide-GDP + diphosphate [RHEA:22712]
  adenosylcob(III)inamide + GTP = adenosylcob(III)inamide phosphate + GDP + H(+) [RHEA:15765]
  adenosylcob(III)inamide + ATP = adenosylcob(III)inamide phosphate + ADP + H(+) [RHEA:15769]
Step 7 of 7: adenosylcobinamide-GDP ribazoletransferase (EC 2.7.8.26). Genes: cobS (SAMN05216251_10748, A0A1I2EZY3)
  alpha-ribazole + adenosylcob(III)inamide-GDP = adenosylcob(III)alamin + GMP + H(+) [RHEA:16049]
  alpha-ribazole 5'-phosphate + adenosylcob(III)inamide-GDP = adenosylcob(III)alamin 5'-phosphate + GMP + H(+) [RHEA:23560]

Not placed at a step:
Other members. Genes: SAMN05216251_103385 (A0A1I2B7U7), SAMN05216251_104277 (A0A1I2CE73), cobQ (SAMN05216251_10964, A0A1I2GG70), SAMN05216251_10969 (A0A1I2GI38), SAMN05216251_10971 (A0A1I2GIP1), SAMN05216251_10972 (A0A1I2GIQ3), cobD (SAMN05216251_10963, A0A1I2GIY4), SAMN05216251_10973 (A0A1I2GJ03)

Pathway: adenosylcobalamin biosynthesis (cofactor biosynthesis) in Actinacidiphila alni.
